UDP-β-L-arabinose biosynthesis II (from β-L-arabinose)

Organism: Salvia miltiorrhiza Bunge
Source: RedsageCyc enzyme list, placed on PMN pathways by enzyme name (computationally predicted pathway/genome database)

Reactions in order:
1. β-L-arabinopyranose + ATP => β-L-arabinose 1-phosphate + ADP + H+ (EC 2.7.1.46; L-ARABINOKINASE-RXN)
   enzyme: arabinose kinase, encoded by SMIL_00001271, SMIL_00020250
2. H+ + β-L-arabinose 1-phosphate + UTP => UDP-β-L-arabinopyranose + diphosphate (EC 2.7.7.37; RXN-7401)
   no enzyme is linked to this step in the database

Genes (2): SMIL_00001271, SMIL_00020250

Identifier: PWY-82
Synonyms: UDP-L-arabinose biosynthesis (salvage pathway)
Pathway class: UDP-sugar Biosynthesis
Evidence in the reference record: experimental
References: PMID 14426659, 10517829, 15326166

Summary (from the reference record of this pathway):
General Information: L-Arabinose, the 4-epimer of D-xylose, is a monosaccharide found primarily in plants. It is mainly present in cell wall polymers such as pectic (rhamnogalacturonan I, rhamnogalacturonan II) and hemicellulosic (xylan, xyloglucan) components, as well as in the glycosyl-moieties of proteins such as arabinogalactan proteins and extensions [PMID 10517829, 10640355]. Although little is known of the incorporation of arabinose into these polymers or the contribution of the arabinosyl-substituents to the functions of the wall polymers, it has been demonstrated that arabinose-containing polymers are derived from UDP-L-arabinose, the activated sugar used by arabinosyltransferases. The formation of UDP-L-arabinose occurs via two routes: a) a salvage pathway leading to the formation of UDP-L-arabinose from free arabinose (this pathway), and b) a de novo synthesis route involving the epimerisation of UDP-D-xylose by a UDP-D-xylose 4-epimerase (UDP-β-L-arabinose biosynthesis I (from UDP-α-D-xylose)). In plants, the primary role of the sugar salvage pathways is presumed to be in the recycling of sugars derived from the turnover of macromolecules such as polysaccharides, galactolipids and proteoglycans, which have sugar components. Key Notes on the Enzymes: Numerous bacterial, fungal, and mammalian sugar kinase genes have been isolated and have led to the identification of three evolutionarily distinct gene families: hexokinase, ribokinase and galactokinase families. In plants, few enzymes of the galactokinase have been described: both galactokinase and arabinokinase activities have been reported in cell-free preparations from seedlings of Phaseolus aureus [PMID 14426659, 165743]; additionally, the Arabidopsis thaliana ARA1 gene encoding an arabinose kinase (its activity was detected in crude extracts) has been cloned. The formation of UDP-L-arabinose at the end of the salvage pathway is achieved by a UDP-L-arabinose pyrophosphorylase. An enzyme with such activity has been purified from pea sprouts. This enzyme (USP for 'UDP-sugar pyrophosphorylase') was shown to have a broad range of monosaccharide substrates [PMID 15326166]. Important Note: In cell wall the majority of arabinose is in a furanose, not pyranose, configuration.
